Organism: Aspergillus homomorphus CBS 101889. Proteins placed by automatic annotation (unreviewed entries).

Sub-pathway: prephenate from chorismate
Step 1 of 1: chorismate mutase (EC 5.4.99.5). Genes: BO97DRAFT_404120 (A0A395I316)
  chorismate = prephenate [RHEA:13897]

Pathway: prephenate biosynthesis (metabolic intermediate biosynthesis) in Aspergillus homomorphus CBS 101889.
